A KEGG organism pathway
Organism: Salvelinus namaycush (lake trout) (Eukaryotes > Animals > Fishes > other Teleostei) (part 2 of 2)
The steps and any description are KEGG's general ones. This genome's genes are matched to them by orthology.

## Genes
  120045864: fibroblast growth factor 8-like [K04358]
  120045983: fibroblast growth factor 4B-like [K04358]
  120047427: fibroblast growth factor 18-like [K04358]
  fgf18a (120047485): fibroblast growth factor 18a [K04358]
  120049095: fibroblast growth factor 4B-like [K04358]
  120051777: fibroblast growth factor 10-like [K04358]
  120052032: fibroblast growth factor 10-like [K04358]
  120052179: fibroblast growth factor 3-like [K04358]
  120053534: fibroblast growth factor 3-like [K04358]
  120053536: fibroblast growth factor 4B-like [K04358]
  120053848: fibroblast growth factor 17 [K04358]
  120054107: fibroblast growth factor 6-like [K04358]
  120055189: fibroblast growth factor 10-like [K04358]
  120057528: fibroblast growth factor 18-like [K04358]
  120061885: fibroblast growth factor 18-like [K04358]
  120061898: fibroblast growth factor 18-like [K04358]
  fgf20b (120062060): fibroblast growth factor 20b [K04358]
  120062704: fibroblast growth factor 17-like [K04358]
  120062925: fibroblast growth factor 10-like [K04358]
  120062947: fibroblast growth factor 5-like [K04358]
  120065783: fibroblast growth factor 4B-like [K04358]
  120065788: fibroblast growth factor 3-like [K04358]
  120032526: platelet-derived growth factor subunit A-like [K04359]
  120032527: platelet-derived growth factor subunit A-like [K04359]
  120036319: platelet-derived growth factor subunit A-like isoform X1 [K04359]
  120042520: platelet-derived growth factor subunit A-like isoform X1 [K04359]
  120025623: BDNF/NT-3 growth factors receptor-like [K04360; EC 2.7.10.1]
  120044794: BDNF/NT-3 growth factors receptor-like [K04360; EC 2.7.10.1]
  ntrk2a (120050479): neurotrophic tyrosine kinase, receptor, type 2a [K04360; EC 2.7.10.1]
  120063544: BDNF/NT-3 growth factors receptor-like [K04360; EC 2.7.10.1]
  120020248: epidermal growth factor receptor-like isoform X1 [K04361; EC 2.7.10.1]
  120028154: melanoma receptor tyrosine-protein kinase-like [K04361; EC 2.7.10.1]
  120051015: melanoma receptor tyrosine-protein kinase-like [K04361; EC 2.7.10.1]
  120055996: epidermal growth factor receptor-like [K04361; EC 2.7.10.1]
  fgfr1b (120021867): fibroblast growth factor receptor 1b [K04362; EC 2.7.10.1]
  120025797: fibroblast growth factor receptor 1-A-like [K04362; EC 2.7.10.1]
  fgfr1a (120063215): fibroblast growth factor receptor 1-A [K04362; EC 2.7.10.1]
  120066669: LOW QUALITY PROTEIN: fibroblast growth factor receptor 1-A-like [K04362; EC 2.7.10.1]
  pdgfra (120052582): platelet-derived growth factor receptor alpha [K04363; EC 2.7.10.1]
  120054283: platelet-derived growth factor receptor alpha-like [K04363; EC 2.7.10.1]
  120022776: nuclear factor of activated T-cells, cytoplasmic 1-like [K04446]
  120026743: nuclear factor of activated T-cells, cytoplasmic 1-like [K04446]
  120031237: nuclear factor of activated T-cells, cytoplasmic 1-like [K04446]
  120047116: nuclear factor of activated T-cells, cytoplasmic 1-like [K04446]
  120017633: calcium/calmodulin-dependent protein kinase type II subunit gamma isoform X1 [K04515; EC 2.7.11.17]
  120020925: calcium/calmodulin-dependent protein kinase type II subunit beta-like [K04515; EC 2.7.11.17]
  120021507: calcium/calmodulin-dependent protein kinase type II subunit alpha-like isoform X1 [K04515; EC 2.7.11.17]
  120026217: calcium/calmodulin-dependent protein kinase type II subunit beta-like [K04515; EC 2.7.11.17]
  120030077: calcium/calmodulin-dependent protein kinase type II subunit gamma-like isoform X1 [K04515; EC 2.7.11.17]
  120030240: calcium/calmodulin-dependent protein kinase type II subunit delta isoform X1 [K04515; EC 2.7.11.17]
  camk2b1 (120043972): calcium/calmodulin-dependent protein kinase (CaM kinase) II beta 1 [K04515; EC 2.7.11.17]
  120046117: calcium/calmodulin-dependent protein kinase type II delta chain-like isoform X1 [K04515; EC 2.7.11.17]
  120046553: calcium/calmodulin-dependent protein kinase type II subunit gamma-like [K04515; EC 2.7.11.17]
  120049576: calcium/calmodulin-dependent protein kinase type II delta chain-like isoform X1 [K04515; EC 2.7.11.17]
  120056652: calcium/calmodulin-dependent protein kinase type II subunit alpha isoform X1 [K04515; EC 2.7.11.17]
  120062966: calcium/calmodulin-dependent protein kinase type II subunit beta-like [K04515; EC 2.7.11.17]
  120019327: metabotropic glutamate receptor 1-like [K04603]
  120023657: metabotropic glutamate receptor 1-like [K04603]
  120023924: metabotropic glutamate receptor 1-like [K04603]
  120059949: metabotropic glutamate receptor 1-like [K04603]
  120018950: metabotropic glutamate receptor 5-like [K04604]
  120035953: metabotropic glutamate receptor 5-like [K04604]
  120022604: guanine nucleotide-binding protein G(s) subunit alpha-like [K04632]
  120054069: guanine nucleotide-binding protein G(s) subunit alpha-like [K04632]
  120058677: guanine nucleotide-binding protein G(s) subunit alpha isoform X1 [K04632]
  120059469: guanine nucleotide-binding protein G(s) subunit alpha-like isoform X1 [K04632]
  120061290: guanine nucleotide-binding protein G(s) subunit alpha-like [K04632]
  120065672: guanine nucleotide-binding protein G(s) subunit alpha-like isoform X1 [K04632]
  120025440: guanine nucleotide-binding protein G(q) subunit alpha-like isoform X1 [K04634]
  120044949: guanine nucleotide-binding protein G(q) subunit alpha-like [K04634]
  120050950: guanine nucleotide-binding protein G(q) subunit alpha isoform X1 [K04634]
  120063082: guanine nucleotide-binding protein G(q) subunit alpha-like [K04634]
  120051806: guanine nucleotide-binding protein subunit alpha-11-like [K04637]
  120054470: guanine nucleotide-binding protein subunit alpha-11-like [K04637]
  120030942: sphingosine kinase 2-like [K04718; EC 2.7.1.91]
  120032730: sphingosine kinase 1-like [K04718; EC 2.7.1.91]
  120034002: sphingosine kinase 2-like [K04718; EC 2.7.1.91]
  120044616: sphingosine kinase 2-like [K04718; EC 2.7.1.91]
  120047263: sphingosine kinase 2-like [K04718; EC 2.7.1.91]
  120065968: sphingosine kinase 1-like [K04718; EC 2.7.1.91]
  chrna11 (120027217): cholinergic receptor, nicotinic, alpha 11 [K04809]
  120041151: neuronal acetylcholine receptor subunit alpha-7-like [K04809]
  120042114: neuronal acetylcholine receptor subunit alpha-7-like [K04809]
  120042116: neuronal acetylcholine receptor subunit alpha-7-like [K04809]
  120046985: neuronal acetylcholine receptor subunit alpha-7-like [K04809]
  120052253: neuronal acetylcholine receptor subunit alpha-7-like [K04809]
  120056849: neuronal acetylcholine receptor subunit alpha-7-like [K04809]
  120061897: neuronal acetylcholine receptor subunit alpha-7-like [K04809]
  120066562: neuronal acetylcholine receptor subunit alpha-7 [K04809]
  120021376: voltage-dependent N-type calcium channel subunit alpha-1B-like [K04849]
  120025510: voltage-dependent N-type calcium channel subunit alpha-1B-like [K04849]
  cacna1ba (120063571): calcium channel, voltage-dependent, N type, alpha 1B subunit, a [K04849]
  cacna1c (120032122): voltage-dependent L-type calcium channel subunit alpha-1C [K04850]
  120059461: voltage-dependent L-type calcium channel subunit alpha-1D-like isoform X1 [K04851]
  120061615: voltage-dependent L-type calcium channel subunit alpha-1D-like [K04851]
  120063162: voltage-dependent L-type calcium channel subunit alpha-1D-like [K04851]
  120065363: voltage-dependent L-type calcium channel subunit alpha-1D-like [K04851]
  120020661: voltage-dependent R-type calcium channel subunit alpha-1E-like [K04852]
  120052069: voltage-dependent R-type calcium channel subunit alpha-1E-like [K04852]
  120054257: LOW QUALITY PROTEIN: voltage-dependent R-type calcium channel subunit alpha-1E-like [K04852]
  120055320: voltage-dependent R-type calcium channel subunit alpha-1E-like [K04852]
  120061553: voltage-dependent L-type calcium channel subunit alpha-1D-like [K04853]
  cacna1g (120029650): voltage-dependent T-type calcium channel subunit alpha-1G [K04854]
  120037668: voltage-dependent T-type calcium channel subunit alpha-1I-like [K04856]
  120041637: voltage-dependent T-type calcium channel subunit alpha-1I-like [K04856]
  120044082: voltage-dependent T-type calcium channel subunit alpha-1I-like [K04856]
  120021753: dihydropyridine-sensitive L-type skeletal muscle calcium channel subunit alpha-1-like [K04857]
  120060984: dihydropyridine-sensitive L-type skeletal muscle calcium channel subunit alpha-1-like [K04857]
  120064811: dihydropyridine-sensitive L-type skeletal muscle calcium channel subunit alpha-1-like [K04857]
  120060148: inositol 1,4,5-trisphosphate receptor type 1-like isoform X1 [K04958]
  120065278: inositol 1,4,5-trisphosphate receptor type 1-like [K04958]
  itpr2 (120054057): inositol 1,4,5-triphosphate receptor type 2 [K04959]
  120065919: inositol 1,4,5-triphosphate receptor type 2 [K04959]
  120057569: ryanodine receptor 1-like [K04961]
  120017944: ryanodine receptor 2-like [K04962]
  120039756: ryanodine receptor 3-like [K04963]
  mcoln2 (120054586): mucolipin 2 [K04993]
  mcoln3a (120020648): mucolipin 3 [K04994]
  mcoln3b (120054556): mucolipin 3 [K04994]
  erbb2 (120046383): receptor tyrosine-protein kinase erbB-2 [K05083; EC 2.7.10.1]
  120059115: receptor tyrosine-protein kinase erbB-3-like [K05084; EC 2.7.10.1]
  120061027: receptor tyrosine-protein kinase erbB-3-like isoform X1 [K05084; EC 2.7.10.1]
  120061323: receptor tyrosine-protein kinase erbB-3-like isoform X1 [K05084; EC 2.7.10.1]
  120065194: receptor tyrosine-protein kinase erbB-3-like [K05084; EC 2.7.10.1]
  120050848: receptor tyrosine-protein kinase erbB-4-like [K05085; EC 2.7.10.1]
  120057804: receptor tyrosine-protein kinase erbB-4-like [K05085; EC 2.7.10.1]
  120063924: receptor tyrosine-protein kinase erbB-4-like [K05085; EC 2.7.10.1]
  120048189: platelet-derived growth factor receptor beta-like isoform X1 [K05089; EC 2.7.10.1]
  120057342: LOW QUALITY PROTEIN: platelet-derived growth factor receptor beta-like [K05089; EC 2.7.10.1]
  120062390: platelet-derived growth factor receptor beta-like [K05089; EC 2.7.10.1]
  120017472: fibroblast growth factor receptor 2-like isoform X1 [K05093; EC 2.7.10.1]
  120046432: fibroblast growth factor receptor 2-like isoform X1 [K05093; EC 2.7.10.1]
  120030600: fibroblast growth factor receptor 4-like [K05095; EC 2.7.10.1]
  120057032: fibroblast growth factor receptor 4-like isoform X1 [K05095; EC 2.7.10.1]
  120046992: LOW QUALITY PROTEIN: vascular endothelial growth factor receptor kdr-like [K05096; EC 2.7.10.1]
  120050608: vascular endothelial growth factor receptor 1-like [K05096; EC 2.7.10.1]
  120062328: vascular endothelial growth factor receptor kdr-like [K05096; EC 2.7.10.1]
  kdr (120052584): vascular endothelial growth factor receptor 2 isoform X1 [K05098; EC 2.7.10.1]
  120041135: hepatocyte growth factor receptor-like [K05099; EC 2.7.10.1]
  met (120054155): hepatocyte growth factor receptor [K05099; EC 2.7.10.1]
  120024896: macrophage-stimulating protein receptor-like [K05100; EC 2.7.10.1]
  120058813: macrophage-stimulating protein receptor-like [K05100; EC 2.7.10.1]
  120065042: macrophage-stimulating protein receptor-like isoform X1 [K05100; EC 2.7.10.1]
  120053194: NT-3 growth factor receptor-like [K05101; EC 2.7.10.1]
  ntrk3a (120066647): NT-3 growth factor receptor isoform X1 [K05101; EC 2.7.10.1]
  ret (120017384): proto-oncogene tyrosine-protein kinase receptor Ret [K05126; EC 2.7.10.1]
  120045844: proto-oncogene tyrosine-protein kinase receptor Ret-like [K05126; EC 2.7.10.1]
  120021676: glutamate receptor ionotropic, NMDA 1 isoform X1 [K05208]
  120026501: glutamate receptor ionotropic, NMDA 1-like isoform X1 [K05208]
  grin1b (120055623): glutamate receptor ionotropic, NMDA 1b isoform X1 [K05208]
  grin2bb (120032485): LOW QUALITY PROTEIN: glutamate receptor, ionotropic, N-methyl D-aspartate 2B, genome duplicate b [K05210]
  120044580: glutamate receptor ionotropic, NMDA 2B-like [K05210]
  120045563: glutamate receptor ionotropic, NMDA 2B-like [K05210]
  120029657: glutamate receptor ionotropic, NMDA 2C-like [K05211]
  120034487: glutamate receptor ionotropic, NMDA 2C-like [K05211]
  120044621: glutamate receptor ionotropic, NMDA 2C-like [K05211]
  120045337: glutamate receptor ionotropic, NMDA 2C-like [K05211]
  120022348: glutamate receptor ionotropic, NMDA 2D-like [K05212]
  grin2da (120026783): glutamate receptor ionotropic, NMDA 2D [K05212]
  120036643: serine/arginine repetitive matrix protein 2-like [K05212]
  120038573: uncharacterized protein LOC120038573 [K05212]
  120026138: glutamate receptor ionotropic, NMDA 3A-like [K05213]
  grin3a (120043091): glutamate receptor ionotropic, NMDA 3A [K05213]
  120050813: glutamate receptor ionotropic, NMDA 3B-like [K05214]
  120053951: glutamate receptor ionotropic, NMDA 3B-like [K05214]
  grin3bb (120055165): glutamate receptor ionotropic, NMDA 3B [K05214]
  120032629: P2X purinoceptor 1-like isoform X1 [K05215]
  120056832: P2X purinoceptor 1-like isoform X1 [K05215]
  120054008: P2X purinoceptor 2-like [K05216]
  p2rx2 (120062680): P2X purinoceptor 2 [K05216]
  p2rx3b (120035188): P2X purinoceptor 3b [K05217]
  p2rx3a (120046980): P2X purinoceptor 3a [K05217]
  120052214: P2X purinoceptor 3-like [K05217]
  120061894: P2X purinoceptor 3-like [K05217]
  p2rx4a (120025659): P2X purinoceptor 4a isoform X1 [K05218]
  120063586: P2X purinoceptor 4-like [K05218]
  120018760: P2X purinoceptor 5-like [K05219]
  120028834: P2X purinoceptor 5-like [K05219]
  p2rx5 (120043836): P2X purinoceptor 5 [K05219]
  120057052: P2X purinoceptor 5-like [K05219]
  120060675: P2X purinoceptor 4-like [K05220]
  120063585: P2X purinoceptor 4-like [K05220]
  120019024: vascular endothelial growth factor A-like isoform X1 [K05448]
  120024517: vascular endothelial growth factor A-A-like isoform X1 [K05448]
  120030848: vascular endothelial growth factor A-A-like isoform X1 [K05448]
  vegfba (120046927): snake venom vascular endothelial growth factor toxin HF [K05448]
  120048255: vascular endothelial growth factor A-A [K05448]
  120062443: vascular endothelial growth factor A-like [K05448]
  120035094: vascular endothelial growth factor C-like [K05449]
  vegfd (120039972): vascular endothelial growth factor D [K05449]
  120051992: vascular endothelial growth factor C-like [K05449]
  120057607: vascular endothelial growth factor C-like [K05449]
  pdgfc (120047418): platelet-derived growth factor C [K05450]
  120061873: LOW QUALITY PROTEIN: platelet-derived growth factor C-like [K05450]
  gdnfa (120026435): glial cell line-derived neurotrophic factor [K05452]
  120044236: glial cell line-derived neurotrophic factor-like [K05452]
  120053636: glial cell line-derived neurotrophic factor [K05452]
  120031931: hepatocyte growth factor-like [K05460]
  hgfa (120050076): hepatocyte growth factor a isoform X1 [K05460]
  120053977: hepatocyte growth factor-like isoform X1 [K05460]
  120066298: hepatocyte growth factor-like [K05460]
  120017987: D(1C) dopamine receptor [K05840]
  drd5a (120026271): D(1B) dopamine receptor [K05840]
  120029877: D(5)-like dopamine receptor [K05840]
  120045362: D(5)-like dopamine receptor [K05840]
  120045647: D(1C) dopamine receptor-like [K05840]
  120064636: D(1B) dopamine receptor-like [K05840]
  120017856: sodium/calcium exchanger 1-like [K05849]
  120018791: sodium/calcium exchanger 2-like isoform X1 [K05849]
  120021677: sodium/calcium exchanger 1-like isoform X1 [K05849]
  slc8a1a (120026873): sodium/calcium exchanger 1a isoform X1 [K05849]
  slc8a2b (120029028): sodium/calcium exchanger 2b isoform X1 [K05849]
  120032904: sodium/calcium exchanger 1-like isoform X1 [K05849]
  120035311: sodium/calcium exchanger 3-like [K05849]
  120040469: sodium/calcium exchanger 3-like [K05849]
  120043351: sodium/calcium exchanger 1-like [K05849]
  120045655: sodium/calcium exchanger 1-like isoform X1 [K05849]
  slc8a4a (120056592): solute carrier family 8 member 4a isoform X1 [K05849]
  slc8a2a (120056965): sodium/calcium exchanger 2a isoform X1 [K05849]
  120020225: plasma membrane calcium-transporting ATPase 2-like [K05850; EC 7.2.2.10]
  120032125: plasma membrane calcium-transporting ATPase 1-like isoform X1 [K05850; EC 7.2.2.10]
  120032174: plasma membrane calcium-transporting ATPase 1-like isoform X1 [K05850; EC 7.2.2.10]
  120051696: plasma membrane calcium-transporting ATPase 1-like [K05850; EC 7.2.2.10]
  120058905: plasma membrane calcium-transporting ATPase 3-like [K05850; EC 7.2.2.10]
  120060720: plasma membrane calcium-transporting ATPase 3-like isoform X1 [K05850; EC 7.2.2.10]
  120063037: plasma membrane calcium-transporting ATPase 1-like [K05850; EC 7.2.2.10]
  120064861: LOW QUALITY PROTEIN: plasma membrane calcium-transporting ATPase 2-like [K05850; EC 7.2.2.10]
  120066624: plasma membrane calcium-transporting ATPase 1-like [K05850; EC 7.2.2.10]
  120019710: cardiac phospholamban-like [K05852]
  pln1 (120024185): cardiac phospholamban isoform X1 [K05852]
  120021216: sarcoplasmic/endoplasmic reticulum calcium ATPase 2 [K05853; EC 7.2.2.10]
  120025830: sarcoplasmic/endoplasmic reticulum calcium ATPase 2-like [K05853; EC 7.2.2.10]
  120032619: sarcoplasmic/endoplasmic reticulum calcium ATPase 1-like [K05853; EC 7.2.2.10]
  120033350: sarcoplasmic/endoplasmic reticulum calcium ATPase 1-like [K05853; EC 7.2.2.10]
  120034779: sarcoplasmic/endoplasmic reticulum calcium ATPase 2-like [K05853; EC 7.2.2.10]
  atp2a1l (120046392): ATPase sarcoplasmic/endoplasmic reticulum Ca2+ transporting 1, like isoform X1 [K05853; EC 7.2.2.10]
  120052719: sarcoplasmic/endoplasmic reticulum calcium ATPase 1-like [K05853; EC 7.2.2.10]
  120052887: sarcoplasmic/endoplasmic reticulum calcium ATPase 2-like [K05853; EC 7.2.2.10]
  120056831: sarcoplasmic/endoplasmic reticulum calcium ATPase 1-like [K05853; EC 7.2.2.10]
  120061789: sarcoplasmic/endoplasmic reticulum calcium ATPase 2-like isoform X1 [K05853; EC 7.2.2.10]
  120063153: sarcoplasmic/endoplasmic reticulum calcium ATPase 2-like [K05853; EC 7.2.2.10]
  plcd1a (120027935): 1-phosphatidylinositol 4,5-bisphosphate phosphodiesterase delta-1a [K05857; EC 3.1.4.11]
  120033184: 1-phosphatidylinositol 4,5-bisphosphate phosphodiesterase delta-4-like [K05857; EC 3.1.4.11]
  120033912: 1-phosphatidylinositol 4,5-bisphosphate phosphodiesterase delta-3-A-like [K05857; EC 3.1.4.11]
  120035310: 1-phosphatidylinositol 4,5-bisphosphate phosphodiesterase delta-3-A-like [K05857; EC 3.1.4.11]
  plcd3b (120046368): 1-phosphatidylinositol 4,5-bisphosphate phosphodiesterase delta-3-A [K05857; EC 3.1.4.11]
  120050729: 1-phosphatidylinositol 4,5-bisphosphate phosphodiesterase delta-4-like [K05857; EC 3.1.4.11]
  120055424: 1-phosphatidylinositol 4,5-bisphosphate phosphodiesterase delta-1-like [K05857; EC 3.1.4.11]
  120058202: 1-phosphatidylinositol 4,5-bisphosphate phosphodiesterase delta-4-like [K05857; EC 3.1.4.11]
  plcd4b (120064452): 1-phosphatidylinositol 4,5-bisphosphate phosphodiesterase delta-4 isoform X1 [K05857; EC 3.1.4.11]
  120019373: 1-phosphatidylinositol 4,5-bisphosphate phosphodiesterase beta-1-like [K05858; EC 3.1.4.11]
  120019374: 1-phosphatidylinositol 4,5-bisphosphate phosphodiesterase beta-4-like [K05858; EC 3.1.4.11]
  120023250: LOW QUALITY PROTEIN: 1-phosphatidylinositol 4,5-bisphosphate phosphodiesterase beta-1-like [K05858; EC 3.1.4.11]
  plcb2 (120023312): 1-phosphatidylinositol 4,5-bisphosphate phosphodiesterase beta-2 [K05858; EC 3.1.4.11]
  120023930: 1-phosphatidylinositol 4,5-bisphosphate phosphodiesterase beta-1-like [K05858; EC 3.1.4.11]
  120024510: 1-phosphatidylinositol 4,5-bisphosphate phosphodiesterase beta-4-like [K05858; EC 3.1.4.11]
  120043354: 1-phosphatidylinositol 4,5-bisphosphate phosphodiesterase beta-3-like [K05858; EC 3.1.4.11]
  plcb3 (120049827): 1-phosphatidylinositol 4,5-bisphosphate phosphodiesterase beta-3 [K05858; EC 3.1.4.11]
  120060363: 1-phosphatidylinositol 4,5-bisphosphate phosphodiesterase beta-1-like isoform X1 [K05858; EC 3.1.4.11]
  plcg2 (120053864): 1-phosphatidylinositol 4,5-bisphosphate phosphodiesterase gamma-2 isoform X1 [K05859; EC 3.1.4.11]
  120017747: 1-phosphatidylinositol 4,5-bisphosphate phosphodiesterase epsilon-1-like [K05860; EC 3.1.4.11]
  120029866: 1-phosphatidylinositol 4,5-bisphosphate phosphodiesterase epsilon-1-like [K05860; EC 3.1.4.11]
  120045364: 1-phosphatidylinositol 4,5-bisphosphate phosphodiesterase epsilon-1-like [K05860; EC 3.1.4.11]
  120045925: 1-phosphatidylinositol 4,5-bisphosphate phosphodiesterase epsilon-1-like [K05860; EC 3.1.4.11]
  120066503: LOW QUALITY PROTEIN: 1-phosphatidylinositol 4,5-bisphosphate phosphodiesterase zeta-1-like [K05861; EC 3.1.4.11]
  120044390: voltage-dependent anion-selective channel protein 1-like [K05862]
  120056891: voltage-dependent anion-selective channel protein 1 [K05862]
  120021598: ADP/ATP translocase 2-like [K05863]
  120035112: ADP/ATP translocase 2 [K05863]
  slc25a5 (120048131): ADP/ATP translocase 2 [K05863]
  slc25a4 (120052768): ADP/ATP translocase 1 [K05863]
  120056632: ADP/ATP translocase 2-like [K05863]
  120062332: ADP/ATP translocase 2-like [K05863]
  120058990: troponin C, slow skeletal and cardiac muscles [K05865]
  120060721: troponin C, slow skeletal and cardiac muscles-like [K05865]
  120060763: troponin C, slow skeletal and cardiac muscles-like [K05865]
  camk4 (120026046): calcium/calmodulin-dependent protein kinase type IV [K05869; EC 2.7.11.17]
  120044212: calcium/calmodulin-dependent protein kinase type IV-like [K05869; EC 2.7.11.17]
  si:ch73-60h1.1 (120053921): calcium/calmodulin-dependent protein kinase type IV [K05869; EC 2.7.11.17]
  120019200: protein-tyrosine kinase 2-beta-like isoform X1 [K05871; EC 2.7.10.2]
  120024469: protein-tyrosine kinase 2-beta-like [K05871; EC 2.7.10.2]
  120060127: protein-tyrosine kinase 2-beta-like isoform X1 [K05871; EC 2.7.10.2]
  120030074: calcineurin subunit B type 1-like [K06268]
  120032996: calcineurin subunit B type 1 [K06268]
  120046079: calcineurin subunit B type 1-like [K06268]
  120065389: calcineurin subunit B type 1 [K06268]
  120033925: immunoglobulin gamma-1 heavy chain-like [K06856]
  120034032: immunoglobulin gamma-1 heavy chain-like [K06856]
  120025381: phosphorylase kinase alpha/beta subunit [K07190]
  120046182: phosphorylase kinase alpha/beta subunit [K07190]
  phka2 (120051467): phosphorylase kinase alpha/beta subunit [K07190]
  phka1a (120066008): phosphorylase kinase alpha/beta subunit [K07190]
  120020682: adenylate cyclase type 1-like [K08041; EC 4.6.1.1]
  120054302: adenylate cyclase type 1-like [K08041; EC 4.6.1.1]
  120055308: adenylate cyclase type 1-like [K08041; EC 4.6.1.1]
  120022775: adenylate cyclase type 2-like [K08042; EC 4.6.1.1]
  120027455: adenylate cyclase type 2-like [K08042; EC 4.6.1.1]
  120019516: LOW QUALITY PROTEIN: adenylate cyclase type 3-like [K08043; EC 4.6.1.1]
  120031336: adenylate cyclase type 3-like [K08043; EC 4.6.1.1]
  120048257: adenylate cyclase type 3-like [K08043; EC 4.6.1.1]
  120024860: adenylate cyclase type 2-like [K08047; EC 4.6.1.1]
  120048037: adenylate cyclase type 2-like [K08047; EC 4.6.1.1]
  si:ch211-132f19.7 (120022998): adenylate cyclase type 8 [K08048; EC 4.6.1.1]
  adcy8 (120056232): adenylate cyclase type 8 [K08048; EC 4.6.1.1]
  120017568: adenylate cyclase type 9-like [K08049; EC 4.6.1.1]
  120032464: adenylate cyclase type 9-like [K08049; EC 4.6.1.1]
  120044084: adenylate cyclase type 9-like [K08049; EC 4.6.1.1]
  120021555: protransforming growth factor alpha-like [K08774]
  tgfa (120064795): protransforming growth factor alpha [K08774]
  120021633: calcium/calmodulin-dependent protein kinase type 1-like [K08794; EC 2.7.11.17]
  120021764: calcium/calmodulin-dependent protein kinase type 1D-like [K08794; EC 2.7.11.17]
  120032194: calcium/calmodulin-dependent protein kinase type 1D-like [K08794; EC 2.7.11.17]
  120049404: calcium/calmodulin-dependent protein kinase type 1D-like [K08794; EC 2.7.11.17]
  120053544: calcium/calmodulin-dependent protein kinase type 1D-like [K08794; EC 2.7.11.17]
  120059793: calcium/calmodulin-dependent protein kinase type 1-like [K08794; EC 2.7.11.17]
  120060655: calcium/calmodulin-dependent protein kinase type 1D-like [K08794; EC 2.7.11.17]
  120064808: calcium/calmodulin-dependent protein kinase type 1-like [K08794; EC 2.7.11.17]
  120064813: calcium/calmodulin-dependent protein kinase type 1D-like [K08794; EC 2.7.11.17]
  120065109: calcium/calmodulin-dependent protein kinase type 1-like [K08794; EC 2.7.11.17]
  120066785: calcium/calmodulin-dependent protein kinase type 1D-like [K08794; EC 2.7.11.17]
  120029833: peptidyl-prolyl cis-trans isomerase A-like [K09565; EC 5.2.1.8]
  ppifa (120037655): peptidylprolyl isomerase Fa [K09565; EC 5.2.1.8]
  120046055: peptidyl-prolyl cis-trans isomerase A-like [K09565; EC 5.2.1.8]
  120023610: T-cell receptor beta chain V region [K10785]
  120059351: troponin C, skeletal muscle-like [K12042]
  120060799: troponin C, skeletal muscle-like [K12042]
  120061470: troponin C, skeletal muscle-like [K12042]
  nos1 (120043829): nitric oxide synthase, brain [K13240; EC 1.14.13.39]
  120062808: nitric oxide synthase, brain-like [K13240; EC 1.14.13.39]
  120018738: LOW QUALITY PROTEIN: nitric oxide synthase, inducible-like [K13241; EC 1.14.13.39]
  120028669: nitric oxide synthase, inducible-like isoform X1 [K13241; EC 1.14.13.39]
  120023968: calcium/calmodulin-dependent 3',5'-cyclic nucleotide phosphodiesterase 1B-like [K13755; EC 3.1.4.17]
  pde1ca (120027952): calcium/calmodulin-dependent 3',5'-cyclic nucleotide phosphodiesterase 1A [K13755; EC 3.1.4.17]
  120033160: calcium/calmodulin-dependent 3',5'-cyclic nucleotide phosphodiesterase 1A-like [K13755; EC 3.1.4.17]
  120058051: calcium/calmodulin-dependent 3',5'-cyclic nucleotide phosphodiesterase 1A-like [K13755; EC 3.1.4.17]
  120063783: calcium/calmodulin-dependent 3',5'-cyclic nucleotide phosphodiesterase 1A-like [K13755; EC 3.1.4.17]
  120017750: voltage-dependent anion-selective channel protein 2-like [K15040]
  120029323: voltage-dependent anion-selective channel protein 2 [K15040]
  120046630: voltage-dependent anion-selective channel protein 2-like [K15040]
  120046736: voltage-dependent anion-selective channel protein 2-like [K15040]
  120025666: voltage-dependent anion-selective channel protein 2-like [K15041]
  120032942: voltage-dependent anion-selective channel protein 2-like isoform X1 [K15041]
  120039021: voltage-dependent anion-selective channel protein 2-like isoform X1 [K15041]
  120044973: voltage-dependent anion-selective channel protein 2-like [K15041]
  120060754: transcription factor EB [K15590]
  tfeb (120065141): transcription factor EB [K15590]
  120030797: calcium release-activated calcium channel protein 2 [K16057]
  orai2 (120057015): calcium release-activated calcium channel protein 2 [K16057]
  stim1a (120018069): stromal interaction molecule 1a [K16059]
  120028318: stromal interaction molecule 1-like [K16059]
  120057401: stromal interaction molecule 1-like isoform X1 [K16059]
  120028252: two pore calcium channel protein 1 [K16896]
  tpcn1 (120063300): two pore calcium channel protein 1 [K16896]
  120059614: nuclear factor of activated T-cells, cytoplasmic 2-like [K17332]
  120061102: nuclear factor of activated T-cells, cytoplasmic 2-like [K17332]
  120065469: nuclear factor of activated T-cells, cytoplasmic 2 [K17332]
  120025379: nuclear factor of activated T-cells, cytoplasmic 3-like [K17333]
  120048266: nuclear factor of activated T-cells, cytoplasmic 3-like isoform X1 [K17333]
  120054141: nuclear factor of activated T-cells, cytoplasmic 3-like [K17333]
  120066325: nuclear factor of activated T-cells, cytoplasmic 3-like [K17333]
  120020635: nuclear factor of activated T-cells, cytoplasmic 4-like [K17334]
  nfatc4 (120055628): nuclear factor of activated T-cells, cytoplasmic 4 [K17334]
  120032626: transcription activator MSS11-like [K17386]
  120030206: stromal interaction molecule 2-like [K18196]
  120049566: stromal interaction molecule 2-like isoform X1 [K18196]
  120051648: stromal interaction molecule 2-like [K18196]
  120052310: stromal interaction molecule 2-like [K18196]
  120047375: putative fibroblast growth factor 1 [K18496]
  120056452: putative fibroblast growth factor 1 [K18496]
  120048001: fibroblast growth factor 2-like [K18497]
  120062265: fibroblast growth factor 2-like [K18497]
  120042471: protein kinase C beta type [K19662; EC 2.7.11.13]
  120036642: protein kinase C alpha type-like [K19663; EC 2.7.11.13]
  mcu (120046065): calcium uniporter protein, mitochondrial [K20858]
  120031911: fibroblast growth factor 23-like [K22428]
  120031922: fibroblast growth factor 23-like [K22428]
  120042004: fibroblast growth factor 23-like [K22428]
  120049094: fibroblast growth factor 23-like [K22428]
  120049360: fibroblast growth factor 23-like [K22428]
  120054106: fibroblast growth factor 23-like isoform X1 [K22428]
  fgf21 (120045769): fibroblast growth factor 21 [K22429]
  120045973: fibroblast growth factor 19-like [K22603]
  120028498: sarcolipin [K22642]
  120057963: calsequestrin-2-like [K23445]
  trdn (120019281): triadin [K23449]
  120030672: calsequestrin-1-like [K23468]

The pathway described above: Calcium signaling pathway - Salvelinus namaycush (lake trout)
KEGG pathway snh04020
